Tricarboxylic acid cycle in Trichoderma citrinoviride

Class: Carbohydrate metabolism. Proteins placed by automatic annotation (unreviewed entries).

Sub-pathway: succinate from succinyl-CoA (ligase route)
Step 1 of 1: succinate--CoA ligase (ADP-forming) (EC 6.2.1.5). Genes: BBK36DRAFT_1136314 (A0A2T4B270), BBK36DRAFT_1134432 (A0A2T4BL74)
  succinate + ATP + CoA = succinyl-CoA + ADP + phosphate [RHEA:17661]

Sub-pathway: fumarate from succinate (eukaryal route)
Step 1 of 1: succinate dehydrogenase (EC 1.3.5.1). Genes: BBK36DRAFT_1128492 (A0A2T4AZQ0), BBK36DRAFT_1135725 (A0A2T4B7V3)
  a quinone + succinate = fumarate + a quinol [RHEA:40523]

Not placed at a step:
Other members. Genes: BBK36DRAFT_68673 (A0A2T4AY61), BBK36DRAFT_1172865 (A0A2T4AY71)
